Proline degradation in Collimonas fungivorans Ter331

Genome GCF_000221045.1 (Betaproteobacteria); 2 of 2 orthologous groups present.

- AdhE, Succinate-semialdehyde dehydrogenase (COG1012; EC 1.2.1.16): CFU_RS00470 (WP_014004083.1, 499 aa), CFU_RS01035 (WP_041741041.1, 464 aa), CFU_RS01225 (WP_014004226.1, 525 aa), CFU_RS01635 (WP_041741074.1, 493 aa), CFU_RS01695 (WP_014004318.1, 485 aa), CFU_RS03255 (WP_041742961.1, 485 aa), CFU_RS05750 (WP_050808487.1, 326 aa), CFU_RS05945 (WP_041741380.1, 490 aa), CFU_RS06740 (WP_041741417.1, 525 aa), CFU_RS08560 (WP_014005641.1, 506 aa), CFU_RS11325 (WP_014006176.1, 796 aa), CFU_RS11715 (WP_202946120.1, 477 aa), CFU_RS14300 (WP_041743518.1, 501 aa), CFU_RS19870 (WP_014007785.1, 506 aa), CFU_RS22765 (WP_041742788.1, 484 aa), CFU_RS22925 (WP_014008383.1, 506 aa)
  (1) succinate semialdehyde + NADP(+) + H2O = succinate + NADPH + 2 H(+). (2) succinate semialdehyde + NAD(+) + H2O = succinate + NADH + 2 H(+)
- PutA, Proline dehydrogenase (COG0506; EC 1.5.5.2): CFU_RS22950 (WP_274377039.1, 1249 aa)
  L-proline + a quinone = (S)-1-pyrroline-5-carboxylate + a quinol + H(+)
